A KEGG organism pathway
Organism: Winmispira thermophila DSM 6192 (Prokaryotes > Bacteria > Spirochaetota > Winmispira)
Genes are placed on KEGG's reference pathway by orthology. The organism may not use every step.

Reactions
  L-Glutamate <=> Ammonia + 2-Oxoglutarate. L-Glutamate + NADP+ + H2O <=> 2-Oxoglutarate + Ammonia + NADPH + H+ (R00248, EC 1.4.1.13). Catalysed by glutamate synthase (NADPH) large chain: STHERM_c10240; glutamate synthase (NADPH) small chain: STHERM_c10250, STHERM_c12570.
  L-Glutamine + 2-Oxoglutarate => L-Glutamate. 2 L-Glutamate + NADP+ <=> L-Glutamine + 2-Oxoglutarate + NADPH + H+ (R00114, EC 1.4.1.13). Catalysed by glutamate synthase (NADPH) large chain: STHERM_c10240; glutamate synthase (NADPH) small chain: STHERM_c10250, STHERM_c12570.
  L-Glutamate => L-Glutamine. ATP + L-Glutamate + Ammonia <=> ADP + Orthophosphate + L-Glutamine (R00253, EC 6.3.1.2). Catalysed by glutamine synthetase: STHERM_c02830.
  L-Glutamine => Ammonia + L-Glutamate. L-Glutamine + H2O <=> L-Glutamate + Ammonia (R00256, EC 6.3.5.5). Catalysed by carbamoyl-phosphate synthase large subunit: STHERM_c07390; carbamoyl-phosphate synthase small subunit: STHERM_c07380.
  L-Glutamine => Carbamoyl phosphate. 2 ATP + L-Glutamine + HCO3- + H2O <=> 2 ADP + Orthophosphate + L-Glutamate + Carbamoyl phosphate (R00575, EC 6.3.5.5). Catalysed by carbamoyl-phosphate synthase large subunit: STHERM_c07390; carbamoyl-phosphate synthase small subunit: STHERM_c07380.
  L-Glutamine => D-Glucosamine 6-phosphate. L-Glutamine + D-Fructose 6-phosphate <=> L-Glutamate + D-Glucosamine 6-phosphate (R00768, EC 2.6.1.16). Catalysed by glutamine---fructose-6-phosphate transaminase (isomerizing): STHERM_c01890, STHERM_c02580.
  L-Glutamine => 5-Phosphoribosylamine. 5-Phosphoribosylamine + Diphosphate + L-Glutamate <=> L-Glutamine + 5-Phospho-alpha-D-ribose 1-diphosphate + H2O (R01072, EC 2.4.2.14). Catalysed by amidophosphoribosyltransferase: STHERM_c12530.
  L-Alanine <=> Pyruvate. L-Alanine + 2-Oxoglutarate <=> Pyruvate + L-Glutamate (R00258, EC 2.6.1.2). Catalysed by alanine-synthesizing transaminase: STHERM_c14400.
  L-Aspartate => Oxaloacetate. L-Aspartate + H2O + Oxygen <=> Oxaloacetate + Ammonia + Hydrogen peroxide (R00357, EC 1.4.3.16). Catalysed by L-aspartate oxidase: STHERM_c10360.
  L-Aspartate => Fumarate. L-Aspartate <=> Fumarate + Ammonia (R00490, EC 4.3.1.1). Catalysed by aspartate ammonia-lyase: aspA (STHERM_c17980).
  L-Aspartate => N6-(1,2-Dicarboxyethyl)-AMP. GTP + IMP + L-Aspartate <=> GDP + Orthophosphate + N6-(1,2-Dicarboxyethyl)-AMP (R01135, EC 6.3.4.4). Catalysed by adenylosuccinate synthase: STHERM_c10020.
  N6-(1,2-Dicarboxyethyl)-AMP => Fumarate. N6-(1,2-Dicarboxyethyl)-AMP <=> Fumarate + AMP (R01083, EC 4.3.2.2). Catalysed by adenylosuccinate lyase: STHERM_c10000.
  L-Aspartate => N-Carbamoyl-L-aspartate. Carbamoyl phosphate + L-Aspartate <=> Orthophosphate + N-Carbamoyl-L-aspartate (R01397, EC 2.1.3.2). Catalysed by aspartate carbamoyltransferase: STHERM_c07130.
  L-Aspartate => N-(L-Arginino)succinate. ATP + L-Citrulline + L-Aspartate <=> AMP + Diphosphate + N-(L-Arginino)succinate (R01954, EC 6.3.4.5). Catalysed by argininosuccinate synthase: STHERM_c20060.
  N-(L-Arginino)succinate => Fumarate. N-(L-Arginino)succinate <=> Fumarate + L-Arginine (R01086, EC 4.3.2.1). Catalysed by argininosuccinate lyase: STHERM_c13370.

This pathway is Alanine, aspartate and glutamate metabolism - Winmispira thermophila DSM 6192.
KEGG pathway sta00250
Class: Metabolism > Amino acid metabolism
